Methylglyoxal degradation in Burhinus bistriatus

Class: Secondary metabolite metabolism. Proteins placed by automatic annotation (unreviewed entries).

Sub-pathway: (R)-lactate from methylglyoxal
Step 1 of 2: lactoylglutathione lyase (EC 4.4.1.5). Genes: Glo1 (BURBIS_R06762, A0A7K4TG19)
  (R)-S-lactoylglutathione = methylglyoxal + glutathione [RHEA:19069]
